One subsystem of EMBL GEMs Bergeriella denitrificans NBRC 102155, a genome-scale metabolic model of Bergeriella denitrificans NBRC 102155: 3 reactions and 2 genes.
The model file names no subsystems; reactions are grouped by the subsystem or pathway that their identifiers have in BiGG, VMH, KEGG or MetaCyc, so a group may be only a fragment of its pathway.

1. DCTP deaminase, EC 3.5.4.13
   CTP + H+ + H2O → Ammonium + UTP  (cytosol)
   Genes: WP_066077120.1

2. Nucleoside-triphosphatase (UTP), EC 3.6.1.5
   H2O + UTP → H+ + Phosphate + UDP  (cytosol)
   Genes: WP_066077190.1

3. Uridine kinase (ITP:Uridine), EC 2.7.1.48
   ITP + Uridine → H+ + IDP + UMP  (cytosol)

Subsystem: Pyrimidine metabolism